Organism: Brassica oleracea
Source: MapMan bin assignment (PLAZA 5.0)

Genes assigned to this bin (2):
- BolC3t15143H
- BolC4t28396H

MapMan bin: Cytoskeleton organisation > microtubular network > microtubule Tubulin heterodimer formation > Augmin gamma-Tubulin Ring Complex recruiting complex > component AUG1
Identifier: 20.1.2.2.1
Parent bin: Cytoskeleton organisation > microtubular network > microtubule Tubulin heterodimer formation > Augmin gamma-Tubulin Ring Complex recruiting complex
